AGORA2 Neisseria bacilliformis ATCC BAA 1200: Vitamin B2 metabolism
Organism: Neisseria bacilliformis ATCC BAA 1200
11 reactions and 9 genes.
Reactions are grouped by the subsystem they have in other AGORA2 strains.

1. 3,4-Dihydroxy-2-butanone-4-phosphate synthase (DB4PS), EC 4.1.99.12
   D-ribulose 5-phosphate(2-) → 3,4-dihydroxy-2-butanone 4-phosphate + Formate + proton  (cytoplasm)
   Genes: (HMPREF9123_RS07060 or HMPREF9123_RS05280) and HMPREF9123_RS07060

2. riboflavin synthase (RBFSa), EC 2.5.1.9
   4-(1-D-Ribitylamino)-5-aminouracil + 3,4-dihydroxy-2-butanone 4-phosphate → 6,7-Dimethyl-8-(1-D-ribityl)lumazine + 2 Water + hydrogenphosphate  (cytoplasm)
   Genes: HMPREF9123_RS06765

3. riboflavin synthase (RBFSb), EC 2.5.1.9
   2 6,7-Dimethyl-8-(1-D-ribityl)lumazine → 4-(1-D-Ribitylamino)-5-aminouracil + Riboflavin  (cytoplasm)
   Genes: HMPREF9123_RS05880

4. Riboflavin Kinase (RBFK), EC 2.7.1.26
   ATP + Riboflavin → ADP + FMN + proton  (cytoplasm)
   Genes: HMPREF9123_RS02220 and HMPREF9123_RS02220

5. FMN Adenylyltransferase (FMNAT), EC 2.7.7.2
   ATP + FMN + proton → Flavin adenine dinucleotide oxidized + Diphosphate  (cytoplasm)
   Genes: HMPREF9123_RS02220 and HMPREF9123_RS02220

6. Ferroxidase (FERO), EC 1.16.3.1
   4 Fe2+ + 4 proton + O2 → 4 Fe3+ + 2 Water  (cytoplasm)
   Genes: HMPREF9123_RS07895

7. GTP cyclohydrolase II (GTPCII), EC 3.5.4.25
   GTP + 3 Water → 2,5-Diamino-6-hydroxy-4-(5-phosphoribosylamino)-pyrimidine + Formate + 2 proton + Diphosphate  (cytoplasm)
   Genes: HMPREF9123_RS07060 or HMPREF9123_RS05280

8. diaminohydroxyphosphoribosylaminopyrimidine deaminase (DHPPDA), EC 3.5.4.26
   2,5-Diamino-6-hydroxy-4-(5-phosphoribosylamino)-pyrimidine + Water + proton → 5-Amino-6-(5-phosphoribosylamino)uracil + Ammonium  (cytoplasm)
   Genes: HMPREF9123_RS02450 and HMPREF9123_RS02450

9. 5-amino-6-(5-phosphoribosylamino)uracil reductase (APRAUR), EC 1.1.1.193
   5-Amino-6-(5-phosphoribosylamino)uracil + proton + Nicotinamide adenine dinucleotide phosphate - reduced → 5-Amino-6-(5-phosphoribitylamino)uracil + Nicotinamide adenine dinucleotide phosphate  (cytoplasm)
   Genes: HMPREF9123_RS02450

10. pyrimidine phosphatase (PMDPHT), EC 3.1.3.-
   5-Amino-6-(5-phosphoribitylamino)uracil + Water → 4-(1-D-Ribitylamino)-5-aminouracil + hydrogenphosphate  (cytoplasm)

11. GTP diphosphokinase (GTPDPK), EC 2.7.6.5
   ATP + GTP → AMP + Guanosine 3-diphosphate 5-triphosphate + proton  (cytoplasm)
   Genes: HMPREF9123_RS02345 or HMPREF9123_RS09945

Genes: HMPREF9123_RS02450, HMPREF9123_RS07060, HMPREF9123_RS05280, HMPREF9123_RS07895, HMPREF9123_RS02220, HMPREF9123_RS02345, HMPREF9123_RS09945, HMPREF9123_RS06765, HMPREF9123_RS05880